A KEGG organism pathway
Organism: Flavobacterium adiutor (Prokaryotes > Bacteria > Bacteroidota > Flavobacterium)
The steps and any description are KEGG's general ones. This genome's genes are matched to them by orthology.
Only part of this genome's gene assignments is listed here.

Genes
  ACNC7R_00265: acyl-ACP desaturase [K03921; EC 1.14.19.2, 1.14.19.11, 1.14.19.26]

This pathway is Mycolic acid biosynthesis - Flavobacterium adiutor.
KEGG pathway fadi00074
Class: Metabolism > Lipid metabolism

Mycolic acids are alpha-alkyl, beta-hydroxy long-chain fatty acids, which are essential components of the cell walls of mycobacteria and related bacteria such as Nocardia and Rhodococcus. The structures of mycolic acids are composed of a meromycolic chain and an alpha-branch. Functional groups and carbon chain lengths vary depending on the genus, species and strain levels of bacteria. Corynebacteria also synthesize mycolic acids, called corynomycolic acids, which are shorter and less modified than mycobacterial mycolic acids. In mycobacteria, the biosynthetic pathway starts with de novo synthesis and elongation of fatty acids by FAS I and FAS II, respectively. FAS II products undergo further elongation, desaturation and modification to produce meromycolic acids, while carboxylation of very-long-chain acyl-CoA further elongated by FAS I yields carboxyacyl-CoA (alpha-branch). Mycolic beta-ketoester formed by condensation of the activated meromycolic chain and the carboxylated acyl chain, upon reduction, leads to the mature mycolate, TMM (trehalose monomycolate). Mycolyltransferase (Ag85) then catalyzes the transfer of a mycolate from TMM to the cell wall arabinogalactan and to other TMMs to form mAGP and TDM (trehalose dimycolate), respectively.
